Phosphotransferase system (PTS) - Burkholderia mayonis
KEGG pathway buu02060
Organism: Burkholderia mayonis (Prokaryotes > Bacteria > Betaproteobacteria > Burkholderia)
The steps and any description are KEGG's general ones. This genome's genes are matched to them by orthology.
Class: Environmental Information Processing > Membrane transport

The phosphoenolpyruvate (PEP)-dependent phosphotransferase system (PTS) is a major mechanism used by bacteria for uptake of carbohydrates, particularly hexoses, hexitols, and disaccharides, where the source of energy is from PEP. The PTS consists of two general components, enzyme I (EI) and histidine phosphocarrier protein (HPr), and of membrane-bound sugar specific permeases (enzymes II). Each enzyme II (EII) complex consists of one or two hydrophobic integral membrane domains (domains C and D) and two hydrophilic domains (domains A and B). EII complexes may exist as distinct proteins or as a single multidomain protein. The PTS catalyzes the uptake of carbohydrates and their conversion into their respective phosphoesters during transport. There are four successive phosphoryl transfers in the PTS. Initial autophosphorylation of EI, using PEP as a substrate, is followed by transfer of the phosphoryl group from EI to HPr. EIIA catalyzes the self-phosphoryl transfer from HPr after which the phosphoryl group is transferred to histidine or cysteine residues of EIIB. The sugar is transported through the membrane-bound EIIC and is phosphorylated by the appropriate sugar-specific EIIB.

[Interactions and regulation (reference wiring, genes placed by orthology)]
  WS70_15245 [ptsI] activates WS70_15250 [ptsH]/WS70_23340 [ptsH] by phosphorylation.
  WS70_15250 [ptsH]/WS70_23340 [ptsH] activates WS70_15060 [nagE] and WS70_15255 [manXa] by phosphorylation.
  WS70_15255 [manXa] is linked to D-Mannose 6-phosphate (relation type not given).
  WS70_15060 [nagE] is linked to N-Acetyl-D-glucosamine 6-phosphate (relation type not given).
  WS70_15245 [ptsI] activates WS70_15065 [fruB] group (WS70_15065 [fruB], WS70_24900 [fruB], WS70_15250 [ptsH], WS70_23340 [ptsH]) by phosphorylation.
  WS70_15065 [fruB] group activates WS70_24890 [fruA] by phosphorylation.
  D-Mannose is linked to WS70_15255 [manXa] (relation type not given).
  N-Acetyl-D-glucosamine is linked to WS70_15060 [nagE] (relation type not given).
  Nitrogen is linked to WS70_14880 [ptsN] (relation type not given).

[Genes]
  WS70_15245: phosphoenolpyruvate--protein phosphotransferase [K08483; EC 2.7.3.9]
  WS70_15250: phosphocarrier protein HPr [K02784]
  WS70_23340: phosphate ABC transporter permease [K02784]
  WS70_15060: PTS N-acetyl-D-glucosamine transporter [K02804; EC 2.7.1.193]
  WS70_15255: PTS fructose transporter subunit IIA [K02793; EC 2.7.1.191]
  WS70_15065: PTS glucose transporter subunit IIA [K23993; EC 2.7.3.9, 2.7.1.202]
  WS70_24900: PTS fructose transporter subunit IIA [K23993; EC 2.7.3.9, 2.7.1.202]
  WS70_24890: PTS fructose transporter subunit IIBC [K02770; EC 2.7.1.202]
  WS70_14880: PTS sugar transporter subunit IIA [K02806; EC 2.7.1.-]
